5-methoxycarbonylmethyl-2-thiouridine-tRNA biosynthesis in Volvox carteri f. nagariensis

Class: tRNA modification. Proteins placed by automatic annotation (unreviewed entries).

Member: tRNA carboxymethyluridine synthase (EC 2.3.1.311). Genes: VOLCADRAFT_61745 (D8TZ51)
  uridine(34) in tRNA + acetyl-CoA + S-adenosyl-L-methionine + H2O = 5-(carboxymethyl)uridine(34) in tRNA + 5'-deoxyadenosine + L-methionine + CoA + 2 H(+) [RHEA:61020]
Other members. Genes: VOLCADRAFT_87528 (D8TLJ5), VOLCADRAFT_31683 (D8TUC4), VOLCADRAFT_91021 (D8TVZ2), NCS6 (VOLCADRAFT_64899, D8U772), VOLCADRAFT_76879 (D8UAY3), VOLCADRAFT_107139 (D8UC59), VOLCADRAFT_98299 (D8UEU9)
